Target: Fxyd4
Organism: Mus musculus (translated from human by orthology)
Evidence: text mining, prediction, high-throughput screens or automatic expansion of pathway diagrams; not curated as such by hand
Identifier: Q9D2W0
Protein name: FXYD domain-containing ion transport regulator 4

Text-mined or predicted regulation:
- Transcription factors without a cited paper, each regulates transcription of Fxyd4: Ctcf, Egr1, Fos, Foxa1, Gata3, Tfap2c [PAZAR, DoRothEA confidence D]; Prdm14 [ReMap, DoRothEA confidence D]